4-aminobutanoate degradation in Chrysolophus pictus

Class: Amino-acid degradation. Proteins placed by automatic annotation (unreviewed entries).

Member: succinate-semialdehyde dehydrogenase (NAD(+)) (EC 1.2.1.24); succinate-semialdehyde dehydrogenase [NAD(P)(+)] (EC 1.2.1.16). Genes: ENSCPIG00010009894.1 (A0A8C3Q065)
  succinate semialdehyde + NAD(+) + H2O = succinate + NADH + 2 H(+) [RHEA:13217]
